Organism: Streptomyces atratus. Proteins placed by automatic annotation (unreviewed entries).

Sub-pathway: menaquinol from 1,4-dihydroxy-2-naphthoate
Step 2 of 2: demethylmenaquinone methyltransferase (EC 2.1.1.163). Genes: menG (SAMN02787144_1007153, A0A1K2AMM9)
  a 2-demethylmenaquinol + S-adenosyl-L-methionine = a menaquinol + S-adenosyl-L-homocysteine + H(+) [RHEA:42640]

Not placed at a step:
Member: futalosine hydrolase (EC 3.2.2.26). Genes: mqnB (SAMN02787144_1007302, A0A1K2AW96)
  futalosine + H2O = dehypoxanthine futalosine + hypoxanthine [RHEA:25904]
Member: aminodeoxyfutalosine synthase (EC 2.5.1.120). Genes: mqnE (SAMN02787144_102177, A0A1K2EPH7)
  3-[(1-carboxyvinyl)-oxy]benzoate + S-adenosyl-L-methionine + H2O = 6-amino-6-deoxyfutalosine + hydrogencarbonate + L-methionine + H(+) [RHEA:33075]
Member: cyclic dehypoxanthinyl futalosine synthase (EC 1.21.98.1). Genes: mqnC (SAMN02787144_1007161, A0A1K2AMP5)
  dehypoxanthine futalosine + S-adenosyl-L-methionine = cyclic dehypoxanthinylfutalosinate + 5'-deoxyadenosine + L-methionine + H(+) [RHEA:33083]
Member: 5,8-dihydroxy-2-naphthoate synthase (EC 4.1.99.29). Genes: mqnD (SAMN02787144_1007303, A0A1K2AWJ1)
  cyclic dehypoxanthinylfutalosinate = 1,4-dihydroxy-6-naphthoate + dihydroxyacetone [RHEA:33087]
Member: chorismate dehydratase (EC 4.2.1.151). Genes: mqnA (SAMN02787144_1007163, A0A1K2AN35), mqnA (SAMN02787144_10433, A0A1K2F8N4)
  chorismate = 3-[(1-carboxyvinyl)-oxy]benzoate + H2O [RHEA:40051]
Other members. Genes: SAMN02787144_100963 (A0A1K2BNY4), SAMN02787144_102597 (A0A1K2F045)

Pathway: menaquinone biosynthesis (quinol/quinone metabolism) in Streptomyces atratus.
